Organism: Deinobacterium chartae. Proteins placed by automatic annotation (unreviewed entries).

Sub-pathway: N(2)-acetyl-L-ornithine from L-glutamate
Step 1 of 4: amino-acid N-acetyltransferase (EC 2.3.1.1); glutamate N-acetyltransferase (EC 2.3.1.35). Genes: argJ (HNR42_002479, A0A841I1D7)
  L-glutamate + acetyl-CoA = N-acetyl-L-glutamate + CoA + H(+) [RHEA:24292]
  N(2)-acetyl-L-ornithine + L-glutamate = N-acetyl-L-glutamate + L-ornithine [RHEA:15349]
Step 2 of 4: acetylglutamate kinase (EC 2.7.2.8). Genes: argB (HNR42_001755, A0A841I1M6)
  N-acetyl-L-glutamate + ATP = N-acetyl-L-glutamyl 5-phosphate + ADP [RHEA:14629]
Step 3 of 4: N-acetyl-gamma-glutamyl-phosphate reductase (EC 1.2.1.38). Genes: argC (HNR42_002478, A0A841I511)
  N-acetyl-L-glutamate 5-semialdehyde + phosphate + NADP(+) = N-acetyl-L-glutamyl 5-phosphate + NADPH + H(+) [RHEA:21588]

Sub-pathway: carbamoyl phosphate from bicarbonate
Step 1 of 1: carbamoyl-phosphate synthase (glutamine-hydrolyzing) (EC 6.3.5.5). Genes: carA (HNR42_001238, A0A841I1I4)
  hydrogencarbonate + L-glutamine + 2 ATP + H2O = carbamoyl phosphate + L-glutamate + 2 ADP + phosphate + 2 H(+) [RHEA:18633]
  L-glutamine + H2O = L-glutamate + NH4(+) [RHEA:15889]
Step 1 of 1: carbamoyl-phosphate synthase (glutamine-hydrolyzing) (EC 6.3.5.5); carbamoyl-phosphate synthase (ammonia) (EC 6.3.4.16). Genes: carB (HNR42_001232, A0A841I041)
  hydrogencarbonate + L-glutamine + 2 ATP + H2O = carbamoyl phosphate + L-glutamate + 2 ADP + phosphate + 2 H(+) [RHEA:18633]
  hydrogencarbonate + NH4(+) + 2 ATP = carbamoyl phosphate + 2 ADP + phosphate + 2 H(+) [RHEA:18029]

Sub-pathway: L-arginine from L-ornithine and carbamoyl phosphate
Step 2 of 3: argininosuccinate synthase (EC 6.3.4.5). Genes: argG (HNR42_001233, A0A841I029)
  L-citrulline + L-aspartate + ATP = 2-(N(omega)-L-arginino)succinate + AMP + diphosphate + H(+) [RHEA:10932]
Step 3 of 3: argininosuccinate lyase (EC 4.3.2.1). Genes: argH (HNR42_001235, A0A841I151)
  2-(N(omega)-L-arginino)succinate = fumarate + L-arginine [RHEA:24020]

Not placed at a step:
Other members. Genes: argR (HNR42_002249, A0A841I1E9), HNR42_001859 (A0A841I3D1)

Pathway: L-arginine biosynthesis (amino-acid biosynthesis) in Deinobacterium chartae.
